L-asparagine biosynthesis in Pseudobutyrivibrio xylanivorans DSM 14809

Class: Amino-acid biosynthesis. Proteins placed by automatic annotation (unreviewed entries).

Sub-pathway: L-asparagine from L-aspartate (ammonia route)
Step 1 of 1: aspartate--ammonia ligase (EC 6.3.1.1). Genes: asnA (SAMN02745725_02849, A0A1M6KFY7)
  L-aspartate + NH4(+) + ATP = L-asparagine + AMP + diphosphate + H(+) [RHEA:11372]
